(R)-pantothenate biosynthesis in Millerozyma farinosa CBS 7064

Class: Cofactor biosynthesis. Proteins placed by automatic annotation (unreviewed entries).

Sub-pathway: (R)-pantoate from 3-methyl-2-oxobutanoate
Step 1 of 2: 3-methyl-2-oxobutanoate hydroxymethyltransferase (EC 2.1.2.11). Genes: Piso0_000860 (GNLVRS01_PISO0D05701g, G8YQ94), Piso0_000860 (GNLVRS01_PISO0C05612g, G8YRQ5)
  (6R)-5,10-methylene-5,6,7,8-tetrahydrofolate + 3-methyl-2-oxobutanoate + H2O = 2-dehydropantoate + (6S)-5,6,7,8-tetrahydrofolate [RHEA:11824]

Sub-pathway: (R)-pantothenate from (R)-pantoate and beta-alanine
Step 1 of 1: pantoate--beta-alanine ligase (AMP-forming) (EC 6.3.2.1). Genes: Piso0_004219 (GNLVRS01_PISO0K12066g, G8Y7T6)
  (R)-pantoate + beta-alanine + ATP = (R)-pantothenate + AMP + diphosphate + H(+) [RHEA:10912]
